Organism: Asparagus officinalis
Source: MapMan bin assignment (PLAZA 5.0)

Component (1):
evm.TU.AsparagusV1_04.1979.V1.1

Component (1):
evm.TU.AsparagusV1_01.317.V1.1

MapMan bin: Chromatin organisation > DNA methylation > RNA-independent DNA methylation > BRAT1-BRP1 anti-silencing regulator complex
Identifier: 12.5.2.6
Parent bin: Chromatin organisation > DNA methylation > RNA-independent DNA methylation
Child terms with annotated genes: Chromatin organisation > DNA methylation > RNA-independent DNA methylation > BRAT1-BRP1 anti-silencing regulator complex > component BRAT1 (1); Chromatin organisation > DNA methylation > RNA-independent DNA methylation > BRAT1-BRP1 anti-silencing regulator complex > component BRP1 (1)
